Organism: Kocuria turfanensis. Proteins placed by automatic annotation (unreviewed entries).

Sub-pathway: S-adenosyl-L-methionine from L-methionine
Step 1 of 1: methionine adenosyltransferase (EC 2.5.1.6). Genes: metK (KTU01_16210, A0A512ICT9)
  L-methionine + ATP + H2O = S-adenosyl-L-methionine + phosphate + diphosphate [RHEA:21080]

Pathway: S-adenosyl-L-methionine biosynthesis (amino-acid biosynthesis) in Kocuria turfanensis.
